Tetrapyrrole biosynthesis I

Organism: Cyanidioschyzon merolae
Source: Plant Reactome R-CME-4827054; GO: tetrapyrrole biosynthetic process (GO:0033014)

Inferred computationally, by protein orthology, from the curated rice pathway; names of forms and residue numbers follow that pathway's proteins.

Parent pathway: Cofactor biosyntheses

Steps in order:

(1) glutamate-1-semialdehyde 2,1-aminomutase
Inputs: glutamate-1-semialdehyde
Outputs: 5-amino-levulinate
Compartment: plastid stroma
Catalysed by: CYME_CMP285C, glutamate-1-semialdehyde 2,1-aminomutase activity (EC 5.4.3.8)
Where:
  glutamate-1-semialdehyde = (S)-4-amino-5-oxopentanoic acid
  5-amino-levulinate = 5-ammoniolevulinate
Next: step 2

(2) porphobilinogen synthase
Inputs: 2 5-amino-levulinate
Outputs: PBG + 2 H2O
Compartment: plastid stroma
Catalysed by: CYME_CMD104C, porphobilinogen synthase activity (EC 4.2.1.24)
Where:
  PBG = porphobilinogen(1-)
Next: step 3

(3) hydroxymethylbilane synthase
Inputs: 4 PBG + H2O
Outputs: 4 NH3 + HMBL
Compartment: plastid stroma
Catalysed by: CYME_CME132C, hydroxymethylbilane synthase activity (EC 2.5.1.61)
Where:
  HMBL = preuroporphyrinogen(8-)
Next: step 4

(4) uroporphyrinogen-III synthase
Inputs: HMBL
Outputs: H2O + uroporphyrinogen-III
Compartment: plastid stroma
Catalysed by: CYME_CML040C, uroporphyrinogen-III synthase activity (EC 4.2.1.75)

Members (4): CYME_CMD104C, CYME_CME132C, CYME_CML040C, CYME_CMP285C